Biosynthesis of unsaturated fatty acids - Pseudomonas frederiksbergensis
KEGG pathway pfk01040
Organism: Pseudomonas frederiksbergensis (Prokaryotes > Bacteria > other Gammaproteobacteria > Pseudomonas)
Genes are placed on KEGG's reference pathway by orthology. The organism may not use every step.
Class: Metabolism > Lipid metabolism

[Reactions]
* Palmitoyl-CoA => Hexadecanoic acid. Palmitoyl-CoA + H2O <=> CoA + Hexadecanoic acid (R01274, EC 3.1.2.2, 3.1.2.20, 3.1.2.-). Catalysed by acyl-CoA thioesterase I: PFAS1_01840; acyl-CoA thioesterase II: PFAS1_15165; acyl-CoA thioesterase: PFAS1_11545.
